NAD(+) biosynthesis in Streptomyces reniochalinae

Class: Cofactor biosynthesis. Proteins placed by automatic annotation (unreviewed entries).

Sub-pathway: iminoaspartate from L-aspartate (dehydrogenase route)
Step 1 of 1: aspartate dehydrogenase (EC 1.4.1.21). Genes: nadX (DQ392_09910, A0A367ERE3)
  L-aspartate + NAD(+) + H2O = oxaloacetate + NH4(+) + NADH + H(+) [RHEA:11788]
  L-aspartate + NADP(+) + H2O = oxaloacetate + NH4(+) + NADPH + H(+) [RHEA:11784]

Sub-pathway: iminoaspartate from L-aspartate (oxidase route)
Step 1 of 1: L-aspartate oxidase (EC 1.4.3.16). Genes: DQ392_30930 (A0A367E903)
  L-aspartate + O2 = iminosuccinate + H2O2 [RHEA:25876]

Sub-pathway: nicotinate D-ribonucleotide from nicotinate
Step 1 of 1: nicotinate phosphoribosyltransferase (EC 6.3.4.21). Genes: DQ392_02150 (A0A367F4P6)
  5-phospho-alpha-D-ribose 1-diphosphate + nicotinate + ATP + H2O = nicotinate beta-D-ribonucleotide + ADP + phosphate + diphosphate [RHEA:36163]

Sub-pathway: quinolinate from L-kynurenine
Step 2 of 3: kynureninase (EC 3.7.1.3). Genes: kynU (DQ392_02895, A0A367F2U6)
  3-hydroxy-L-kynurenine + H2O = 3-hydroxyanthranilate + L-alanine + H(+) [RHEA:25143]
  L-kynurenine + H2O = anthranilate + L-alanine + H(+) [RHEA:16813]

Sub-pathway: quinolinate from iminoaspartate
Step 1 of 1: quinolinate synthase (EC 2.5.1.72). Genes: nadA (DQ392_21345, A0A367EF15)
  iminosuccinate + dihydroxyacetone phosphate = quinolinate + phosphate + 2 H2O + H(+) [RHEA:25888]

Sub-pathway: nicotinate D-ribonucleotide from quinolinate
Step 1 of 1: nicotinate-nucleotide diphosphorylase (carboxylating) (EC 2.4.2.19). Genes: DQ392_30925 (A0A367E7J1)
  nicotinate beta-D-ribonucleotide + CO2 + diphosphate = quinolinate + 5-phospho-alpha-D-ribose 1-diphosphate + 2 H(+) [RHEA:12733]

Sub-pathway: deamido-NAD(+) from nicotinate D-ribonucleotide
Step 1 of 1: nicotinate-nucleotide adenylyltransferase (EC 2.7.7.18). Genes: nadD (DQ392_26630, A0A367E9M9)
  nicotinate beta-D-ribonucleotide + ATP + H(+) = deamido-NAD(+) + diphosphate [RHEA:22860]

Sub-pathway: NAD(+) from deamido-NAD(+) (L-Gln route)
Step 1 of 1: NAD(+) synthase (glutamine-hydrolyzing) (EC 6.3.5.1). Genes: nadE (DQ392_28690, A0A367EAI1)
  deamido-NAD(+) + L-glutamine + ATP + H2O = L-glutamate + AMP + diphosphate + NAD(+) + H(+) [RHEA:24384]
